# Cysteine and methionine metabolism - Olivibacter sp. LS-1
KEGG pathway oli00270
Organism: Olivibacter sp. LS-1 (Prokaryotes > Bacteria > Bacteroidota > Olivibacter)
The steps and any description are KEGG's general ones. This genome's genes are matched to them by orthology.
Class: Metabolism > Amino acid metabolism

Cysteine and methionine are sulfur-containing amino acids. Cysteine is synthesized from serine through different pathways in different organism groups. In bacteria and plants, cysteine is converted from serine (via acetylserine) by transfer of hydrogen sulfide. In animals, methionine-derived homocysteine is used as sulfur source and its condensation product with serine (cystathionine) is converted to cysteine. Cysteine is metabolized to pyruvate in multiple routes. Methionine is an essential amino acid, which animals cannot synthesize. In bacteria and plants, methionine is synthesized from aspartate. S-Adenosylmethionine (SAM), synthesized from methionine and ATP, is a methyl group donor in many important transfer reactions including DNA methylation for regulation of gene expression. SAM may also be used to regenerate methionine in the methionine salvage pathway.

[Methionine degradation (module M00035, complete in this genome)]
1. L-Methionine => S-Adenosyl-L-methionine. Orthophosphate + Diphosphate + S-Adenosyl-L-methionine <=> ATP + L-Methionine + H2O (R00177, EC 2.5.1.6). Catalysed by S-adenosylmethionine synthetase: FKG96_04830.
2. S-Adenosyl-L-methionine => S-Adenosyl-L-homocysteine. S-Adenosyl-L-methionine + DNA cytosine <=> S-Adenosyl-L-homocysteine + 5-Methylcytosine in DNA (R04858, EC 2.1.1.37). Catalysed by DNA (cytosine-5)-methyltransferase 1: FKG96_01180, FKG96_01465, dcm (FKG96_09875).
3. S-Adenosyl-L-homocysteine => L-Homocysteine. S-Adenosyl-L-homocysteine + H2O <=> Adenosine + L-Homocysteine (R00192, EC 3.13.2.1). Catalysed by adenosylhomocysteinase: FKG96_03135.
4. L-Serine + L-Homocysteine => L-Cystathionine. L-Serine + L-Homocysteine <=> L-Cystathionine + H2O (R01290, EC 4.2.1.22). Catalysed by cystathionine beta-synthase: FKG96_12050.

[Cysteine biosynthesis, serine => cysteine (module M00021, complete in this genome)]
1. L-Serine <=> O-Acetyl-L-serine. L-Serine + Acetyl-CoA <=> O-Acetyl-L-serine + CoA (R00586, EC 2.3.1.30). Catalysed by serine O-acetyltransferase: FKG96_05955, FKG96_07020, FKG96_17750.
2. O-Acetyl-L-serine + Hydrogen sulfide => L-Cysteine. O-Acetyl-L-serine + Hydrogen sulfide <=> L-Cysteine + Acetate (R00897, EC 2.5.1.47). Catalysed by cysteine synthase: FKG96_20960.

[Methionine biosynthesis, aspartate => homoserine => methionine (module M00017, partly present)]
1. L-Aspartate => 4-Phospho-L-aspartate. ATP + L-Aspartate <=> ADP + 4-Phospho-L-aspartate (R00480, EC 2.7.2.4). Catalysed by aspartate kinase: FKG96_13665, FKG96_21135; bifunctional aspartokinase / homoserine dehydrogenase 1: thrA (FKG96_04085).
2. 4-Phospho-L-aspartate => L-Aspartate 4-semialdehyde. L-Aspartate 4-semialdehyde + Orthophosphate + NADP+ <=> 4-Phospho-L-aspartate + NADPH + H+ (R02291, EC 1.2.1.11). Catalysed by aspartate-semialdehyde dehydrogenase: FKG96_02325.
3. L-Aspartate 4-semialdehyde <=> L-Homoserine. L-Homoserine + NAD+ <=> L-Aspartate 4-semialdehyde + NADH + H+ (R01773, EC 1.1.1.3). Catalysed by homoserine dehydrogenase: FKG96_14700; bifunctional aspartokinase / homoserine dehydrogenase 1: thrA. Alternatively: L-Homoserine + NADP+ <=> L-Aspartate 4-semialdehyde + NADPH + H+ (R01775, EC 1.1.1.3). Catalysed by homoserine dehydrogenase: FKG96_14700; bifunctional aspartokinase / homoserine dehydrogenase 1: thrA.
4. L-Homoserine <=> O-Succinyl-L-homoserine. Succinyl-CoA + L-Homoserine <=> CoA + O-Succinyl-L-homoserine (R01777, EC 2.3.1.46). Catalysed by homoserine O-acetyltransferase/O-succinyltransferase: metX (FKG96_14695).
5. O-Succinyl-L-homoserine => L-Cystathionine. Reaction R03260. No gene is listed for this step.
6. From the product of step 3: L-Homoserine => O-Phospho-L-homoserine. ATP + L-Homoserine <=> ADP + O-Phospho-L-homoserine (R01771, EC 2.7.1.39). Catalysed by homoserine kinase: FKG96_04080.
7. O-Phospho-L-homoserine => L-Cystathionine. Reaction R13363. No gene is listed for this step.
8. L-Cystathionine => L-Homocysteine. Reaction R01286. No gene is listed for this step.
9. L-Homocysteine => L-Methionine. 5-Methyltetrahydrofolate + L-Homocysteine <=> Tetrahydrofolate + L-Methionine (R00946, EC 2.1.1.13). Catalysed by 5-methyltetrahydrofolate--homocysteine methyltransferase: metH (FKG96_25480). Alternatively: 5-Methyltetrahydropteroyltri-L-glutamate + L-Homocysteine <=> Tetrahydropteroyltri-L-glutamate + L-Methionine (R04405, EC 2.1.1.14). Catalysed by 5-methyltetrahydropteroyltriglutamate--homocysteine methyltransferase: metE (FKG96_23890).

[Further reactions]
5'-Methylthioadenosine => 5-Methylthio-D-ribose. 5'-Methylthioadenosine + H2O <=> Adenine + 5-Methylthio-D-ribose (R01401, EC 3.2.2.9). Catalysed by adenosylhomocysteine nucleosidase: FKG96_01260.
S-Adenosyl-L-homocysteine => S-Ribosyl-L-homocysteine. S-Adenosyl-L-homocysteine + H2O <=> S-Ribosyl-L-homocysteine + Adenine (R00194, EC 3.2.2.9). Catalysed by adenosylhomocysteine nucleosidase: FKG96_01260.
L-Cystathionine <=> L-Cysteine. L-Cystathionine + H2O <=> L-Cysteine + Ammonia + 2-Oxobutanoate (R01001, EC 4.4.1.1). Catalysed by cystathionine gamma-lyase: FKG96_21015.
Methanethiol => L-Methionine. O-Acetyl-L-homoserine + Methanethiol <=> L-Methionine + Acetate (R00651, EC 2.5.1.49). Catalysed by O-acetylhomoserine (thiol)-lyase: FKG96_14690.
L-Homoserine => O-Acetyl-L-homoserine. Acetyl-CoA + L-Homoserine <=> CoA + O-Acetyl-L-homoserine (R01776, EC 2.3.1.31). Catalysed by homoserine O-acetyltransferase/O-succinyltransferase: metX.
O-Acetyl-L-homoserine => L-Homocysteine. O-Acetyl-L-homoserine + Hydrogen sulfide <=> L-Homocysteine + Acetate (R01287, EC 2.5.1.49). Catalysed by O-acetylhomoserine (thiol)-lyase: FKG96_14690.
O-Acetyl-L-homoserine => L-Homocysteine. O-Acetyl-L-homoserine + Thiosulfate + Thioredoxin + H+ <=> L-Homocysteine + Sulfite + Thioredoxin disulfide + Acetate (R02026). Catalysed by O-acetylhomoserine (thiol)-lyase: FKG96_14690.
2-Oxobutanoate <=> (S)-2-Aminobutanoate. (S)-2-Aminobutanoate + 2-Oxoglutarate <=> 2-Oxobutanoate + L-Glutamate (R10991, EC 2.6.1.42). Catalysed by branched-chain amino acid aminotransferase: FKG96_00500, FKG96_15270.
O-Succinyl-L-homoserine => L-Homocysteine. O-Succinyl-L-homoserine + Hydrogen sulfide <=> L-Homocysteine + Succinate (R01288, EC 2.5.1.-). Catalysed by O-succinylhomoserine sulfhydrylase: FKG96_26265.
L-Cysteine <=> Pyruvate. L-Cysteine + H2O <=> Hydrogen sulfide + Pyruvate + Ammonia (R00782, EC 4.4.1.1). Catalysed by cystathionine gamma-lyase: FKG96_21015.
3-Sulfino-L-alanine => 3-Sulfinylpyruvate. 3-Sulfino-L-alanine + 2-Oxoglutarate <=> 3-Sulfinylpyruvate + L-Glutamate (R02619, EC 2.6.1.1). Catalysed by aspartate aminotransferase: FKG96_13895, FKG96_17080.
L-Cysteine <=> Mercaptopyruvate. L-Cysteine + 2-Oxoglutarate <=> Mercaptopyruvate + Glutamate (R00896, EC 2.6.1.1). Catalysed by aspartate aminotransferase: FKG96_13895, FKG96_17080.
L-Cysteate <=> 3-Sulfopyruvate. L-Cysteate + 2-Oxoglutarate <=> 3-Sulfopyruvate + L-Glutamate (R02433, EC 2.6.1.1). Catalysed by aspartate aminotransferase: FKG96_13895, FKG96_17080.
L-Cystine => Thiocysteine. L-Cystine + H2O <=> Pyruvate + Ammonia + Thiocysteine (R02408, EC 4.4.1.1). Catalysed by cystathionine gamma-lyase: FKG96_21015.
L-Serine => Dehydroalanine. L-Serine <=> Dehydroalanine + H2O (R00590, EC 4.3.1.17). Catalysed by L-serine dehydratase: FKG96_00305.
O-Phospho-L-serine <=> 3-Phosphonooxypyruvate. O-Phospho-L-serine + 2-Oxoglutarate <=> 3-Phosphonooxypyruvate + L-Glutamate (R04173, EC 2.6.1.52). Catalysed by phosphoserine aminotransferase: serC (FKG96_13250).
3-Phosphonooxypyruvate <=> 3-Phospho-D-glycerate. 3-Phospho-D-glycerate + NAD+ <=> 3-Phosphonooxypyruvate + NADH + H+ (R01513, EC 1.1.1.95). Catalysed by D-3-phosphoglycerate dehydrogenase / 2-oxoglutarate reductase: FKG96_00490, FKG96_13255, FKG96_23975, FKG96_25705.
O-Phospho-L-serine => L-Cysteine. O-Phospho-L-serine + Hydrogen sulfide <=> L-Cysteine + Orthophosphate (R07274, EC 2.5.1.47). Catalysed by cysteine synthase: FKG96_20960.
O-Acetyl-L-serine => S-Sulfo-L-cysteine. O-Acetyl-L-serine + Thiosulfate <=> S-Sulfo-L-cysteine + Acetate (R03132, EC 2.5.1.144). Catalysed by S-sulfo-L-cysteine synthase (O-acetyl-L-serine-dependent): cysM (FKG96_17745).
L-Methionine S-oxide => L-Methionine. L-Methionine + Thioredoxin disulfide + H2O <=> L-Methionine S-oxide + Thioredoxin (R02025, EC 1.8.4.14). Catalysed by L-methionine (R)-S-oxide reductase: FKG96_12985.
(2R)-3-Sulfolactate <=> 3-Sulfopyruvate. (2R)-3-Sulfolactate + NAD+ <=> 3-Sulfopyruvate + NADH + H+ (R07136, EC 1.1.1.37). Catalysed by malate dehydrogenase: mdh (FKG96_16840).

[Compounds on the reference map, across all species]
S-Adenosyl-L-methionine; S-Adenosyl-L-homocysteine; Pyruvate; L-Alanine; L-Aspartate; Glutathione; Sulfate; L-Serine; L-Methionine; Sulfite; L-Cysteine; 2-Oxobutanoate; L-Homocysteine; 5'-Methylthioadenosine; 3-Phospho-D-glycerate; L-Homoserine; Hydrogen sulfide; Methanethiol; L-Aspartate 4-semialdehyde; L-Cystine; L-Cysteate; 3-Sulfino-L-alanine; D-Cysteine; Mercaptopyruvate; O-Acetyl-L-serine; O-Phospho-L-serine; O-Acetyl-L-homoserine; O-Phospho-L-homoserine; O-Succinyl-L-homoserine; S-Adenosylmethioninamine; 4-Methylthio-2-oxobutanoic acid; 1-Aminocyclopropane-1-carboxylate; L-Homocystine; Thiocysteine; Dehydroalanine; L-Cystathionine; (S)-2-Aminobutanoate; L-Methionine S-oxide; 4-Phospho-L-aspartate; 5-Methylthio-D-ribose; N-Formylmethionine; 3-Phosphonooxypyruvate; S-Inosyl-L-homocysteine; S-Ribosyl-L-homocysteine; S-Methyl-5-thio-D-ribose 1-phosphate; S-Methyl-5-thio-D-ribulose 1-phosphate; Nicotianamine; Aminoacyl-L-methionine; S-Glutathionyl-L-cysteine; 3-Sulfinylpyruvate; 3-Sulfopyruvate; 3-Mercaptolactate; S-Sulfo-L-cysteine; Ethylene; 3-(Methylthio)propanoate; Sulfur dioxide; 1-Deoxy-D-xylulose 5-phosphate; HSO3-; (S)-3-Sulfolactate; (2R)-3-Sulfolactate; 1,2-Dihydroxy-5-(methylthio)pent-1-en-3-one; 2,3-Diketo-5-methylthiopentyl-1-phosphate; 2-Hydroxy-3-keto-5-methylthiopentenyl-1-phosphate; N-Acyl-L-homoserine lactone; 5'-S-Methyl-5'-thioinosine; gamma-L-Glutamyl-L-2-aminobutyrate; Ophthalmate; S-Methyl-1-thio-D-xylulose 5-phosphate

[Modules complete in this genome]
Cysteine biosynthesis, serine => cysteine (M00021)
Methionine degradation (M00035)
Cysteine biosynthesis, homocysteine + serine => cysteine (M00338)

[Related pathways]
Glycolysis / Gluconeogenesis; Alanine, aspartate and glutamate metabolism; Glycine, serine and threonine metabolism; Valine, leucine and isoleucine biosynthesis; Taurine and hypotaurine metabolism; Glutathione metabolism; Pyruvate metabolism; Propanoate metabolism; Pantothenate and CoA biosynthesis; Terpenoid backbone biosynthesis; Sulfur metabolism
